Phosphatidylethanolamine biosynthesis in Streptomyces fagopyri

Class: Phospholipid metabolism. Proteins placed by automatic annotation (unreviewed entries).

Sub-pathway: phosphatidylethanolamine from CDP-diacylglycerol
Step 2 of 2: phosphatidylserine decarboxylase (EC 4.1.1.65). Genes: psd (GFH48_09650, A0A5Q0LNB8)
  a 1,2-diacyl-sn-glycero-3-phospho-L-serine + H(+) = a 1,2-diacyl-sn-glycero-3-phosphoethanolamine + CO2 [RHEA:20828]
